Reactions with no subsystem in Photobacterium phosphoreum (part 3 of 4)
Subsystem of Photobacterium_phosphoreum_S48_bc43__testmultiplegenomes.RAST.fbamodel (TheMEMOLab/SalmonMicrobialGenomeAtlas_SMGA), a genome-scale metabolic model of Photobacterium phosphoreum. It holds 324 reactions and 311 genes.

- H2O + 1-hexadec-9-enoyl-sn-glycerol 3-phosphate <-> 2 H+ + Glycerol-3-phosphate + hexadecenoate in the cytosol_0. Lysophospholipase L1 (2-acylglycerophosphotidate, n-C16:1) (periplasm) (EC 3.1.1.5), encoded by Photobacterium_phosphoreum_S48_bc43__testmultiplegenomes.RAST.CDS.3828 or Photobacterium_phosphoreum_S48_bc43__testmultiplegenomes.RAST.CDS.58 or Photobacterium_phosphoreum_S48_bc43__testmultiplegenomes.RAST.CDS.3827.
- Glycerol-3-phosphate + CDP-1,2-diisotetradecanoylglycerol <-> CMP + Diisotetradecanoylphosphatidylglycerophosphate in the cytosol_0. isotetradecanoyl-CDPdiacylglycerol:sn-glycerol-3-phosphate 3-phosphatidyltransferase (EC 2.7.8.5), encoded by Photobacterium_phosphoreum_S48_bc43__testmultiplegenomes.RAST.CDS.2213.
- H2O + Diisotetradecanoylphosphatidylglycerophosphate -> Phosphate + H+ + Diisotetradecanoylphosphatidylglycerol in the cytosol_0. isotetradecanoyl-Phosphatidylglycerophosphate phosphohydrolase (EC 3.1.3.27), encoded by (Photobacterium_phosphoreum_S48_bc43__testmultiplegenomes.RAST.CDS.915 or Photobacterium_phosphoreum_S48_bc43__testmultiplegenomes.RAST.CDS.914) or Photobacterium_phosphoreum_S48_bc43__testmultiplegenomes.RAST.CDS.1798.
- Glycerol-3-phosphate + CDP-1,2-didodecanoylglycerol <-> CMP + Phosphatidylglycerophosphate didodecanoyl in the cytosol_0. Phosphatidylglycerol synthase (n-C12:0) (EC 2.7.8.5), encoded by Photobacterium_phosphoreum_S48_bc43__testmultiplegenomes.RAST.CDS.2213.
- H2O + Phosphatidylglycerophosphate didodecanoyl -> Phosphate + H+ + Phosphatidylglycerol didodecanoyl in the cytosol_0. phosphatidylglycerol phosphate phosphatase (n-C14:0) (EC 3.1.3.27), encoded by (Photobacterium_phosphoreum_S48_bc43__testmultiplegenomes.RAST.CDS.914 or Photobacterium_phosphoreum_S48_bc43__testmultiplegenomes.RAST.CDS.915) or Photobacterium_phosphoreum_S48_bc43__testmultiplegenomes.RAST.CDS.1798.
- Glycerol-3-phosphate + CDP-1,2-dihexadec-9-enoylglycerol <-> CMP + Phosphatidylglycerophosphate dihexadec-9-enoyl in the cytosol_0. Phosphatidylglycerol synthase (n-C16:1) (EC 2.7.8.5), encoded by Photobacterium_phosphoreum_S48_bc43__testmultiplegenomes.RAST.CDS.2213.
- H2O + Phosphatidylglycerophosphate dihexadec-9-enoyl -> Phosphate + H+ + Phosphatidylglycerol dihexadec-9-enoyl in the cytosol_0. phosphatidylglycerol phosphate phosphatase (n-C16:1) (EC 3.1.3.27), encoded by (Photobacterium_phosphoreum_S48_bc43__testmultiplegenomes.RAST.CDS.914 or Photobacterium_phosphoreum_S48_bc43__testmultiplegenomes.RAST.CDS.915) or Photobacterium_phosphoreum_S48_bc43__testmultiplegenomes.RAST.CDS.1798.
- H2O + 1-Acyl-sn-glycero-3-phosphoglycerol hexadec-9-enoyl <-> H+ + Glycerophosphoglycerol + hexadecenoate in the cytosol_0. Lysophospholipase L1 (2-acylglycerophosphoglycerol, n-C16:1) (periplasm) (EC 3.1.1.5), encoded by Photobacterium_phosphoreum_S48_bc43__testmultiplegenomes.RAST.CDS.3827 or Photobacterium_phosphoreum_S48_bc43__testmultiplegenomes.RAST.CDS.58 or Photobacterium_phosphoreum_S48_bc43__testmultiplegenomes.RAST.CDS.3828.
- H2O + Glycerophosphoglycerol -> H+ + Glycerol-3-phosphate + Glycerol in the cytosol_0. Glycerophosphodiester phosphodiesterase (Glycerophosphoglycerol) (EC 3.1.4.46), encoded by Photobacterium_phosphoreum_S48_bc43__testmultiplegenomes.RAST.CDS.4553.
- H2O + 2-Acyl-sn-glycero-3-phosphoglycerol dodecanoyl <-> H+ + ddca + Glycerophosphoglycerol in the cytosol_0. Lysophospholipase L2 (2-acylglycerophosphoglycerol, n-C12:0) (EC 3.1.1.5), encoded by Photobacterium_phosphoreum_S48_bc43__testmultiplegenomes.RAST.CDS.58 or Photobacterium_phosphoreum_S48_bc43__testmultiplegenomes.RAST.CDS.3827 or Photobacterium_phosphoreum_S48_bc43__testmultiplegenomes.RAST.CDS.3828.
- H2O + 1-Acyl-sn-glycero-3-phosphoethanolamine dodecanoyl <-> H+ + Glycerophosphoethanolamine + ddca in the cytosol_0. Lysophospholipase L1 (2-acylglycerophosphoethanolamine, n-C12:0) (periplasm) (EC 3.1.1.5), encoded by Photobacterium_phosphoreum_S48_bc43__testmultiplegenomes.RAST.CDS.3827 or Photobacterium_phosphoreum_S48_bc43__testmultiplegenomes.RAST.CDS.58 or Photobacterium_phosphoreum_S48_bc43__testmultiplegenomes.RAST.CDS.3828.
- H2O + 2-Acyl-sn-glycero-3-phosphoethanolamine octadec-11-enoyl <-> H+ + Glycerophosphoethanolamine + octadecenoate in the cytosol_0. Lysophospholipase L2 (2-acylglycerophosphoethanolamine, n-C18:1) (EC 3.1.1.5), encoded by Photobacterium_phosphoreum_S48_bc43__testmultiplegenomes.RAST.CDS.3827 or Photobacterium_phosphoreum_S48_bc43__testmultiplegenomes.RAST.CDS.58 or Photobacterium_phosphoreum_S48_bc43__testmultiplegenomes.RAST.CDS.3828.
- H2O + 2-Acyl-sn-glycero-3-phosphoethanolamine (n-C18:0) <-> H+ + Glycerophosphoethanolamine + ocdca in the cytosol_0. Lysophospholipase L2 (2-acylglycerophosphoethanolamine, n-C18:0) (EC 3.1.1.5), encoded by Photobacterium_phosphoreum_S48_bc43__testmultiplegenomes.RAST.CDS.58 or Photobacterium_phosphoreum_S48_bc43__testmultiplegenomes.RAST.CDS.3827 or Photobacterium_phosphoreum_S48_bc43__testmultiplegenomes.RAST.CDS.3828.
- H2O + 1-Acyl-sn-glycero-3-phosphoethanolamine tetradecanoyl <-> H+ + Glycerophosphoethanolamine + Myristic acid in the cytosol_0. Lysophospholipase L1 (2-acylglycerophosphoethanolamine, n-C14:0) (periplasm) (EC 3.1.1.5), encoded by Photobacterium_phosphoreum_S48_bc43__testmultiplegenomes.RAST.CDS.3827 or Photobacterium_phosphoreum_S48_bc43__testmultiplegenomes.RAST.CDS.58 or Photobacterium_phosphoreum_S48_bc43__testmultiplegenomes.RAST.CDS.3828.
- H2O + 1-Acyl-sn-glycero-3-phosphoethanolamine hexadecanoyl <-> H+ + Palmitate + Glycerophosphoethanolamine in the cytosol_0. Lysophospholipase L1 (2-acylglycerophosphoethanolamine, n-C16:0) (periplasm) (EC 3.1.1.5), encoded by Photobacterium_phosphoreum_S48_bc43__testmultiplegenomes.RAST.CDS.3827 or Photobacterium_phosphoreum_S48_bc43__testmultiplegenomes.RAST.CDS.58 or Photobacterium_phosphoreum_S48_bc43__testmultiplegenomes.RAST.CDS.3828.
- H2O + 1-Acyl-sn-glycero-3-phosphoglycerol hexadecanoyl <-> H+ + Palmitate + Glycerophosphoglycerol in the cytosol_0. Lysophospholipase L1 (2-acylglycerophosphoglycerol, n-C16:0) (periplasm) (EC 3.1.1.5), encoded by Photobacterium_phosphoreum_S48_bc43__testmultiplegenomes.RAST.CDS.3828 or Photobacterium_phosphoreum_S48_bc43__testmultiplegenomes.RAST.CDS.58 or Photobacterium_phosphoreum_S48_bc43__testmultiplegenomes.RAST.CDS.3827.
- H2O + 1-Acyl-sn-glycero-3-phosphoglycerol octadecanoyl <-> H+ + ocdca + Glycerophosphoglycerol in the cytosol_0. Lysophospholipase L1 (2-acylglycerophosphoglycerol, n-C18:0) (periplasm) (EC 3.1.1.5), encoded by Photobacterium_phosphoreum_S48_bc43__testmultiplegenomes.RAST.CDS.3827 or Photobacterium_phosphoreum_S48_bc43__testmultiplegenomes.RAST.CDS.58 or Photobacterium_phosphoreum_S48_bc43__testmultiplegenomes.RAST.CDS.3828.
- ATP + ocdca + 2-Acyl-sn-glycero-3-phosphoethanolamine (n-C18:0) -> PPi + AMP + H+ + phosphatidylethanolamine dioctadecanoyl in the cytosol_0. 2-acyl-glycerophospho-ethanolamine acyltransferase (n-C18:0) (EC 2.3.1.40), encoded by Photobacterium_phosphoreum_S48_bc43__testmultiplegenomes.RAST.CDS.3955 or Photobacterium_phosphoreum_S48_bc43__testmultiplegenomes.RAST.CDS.3956 or Photobacterium_phosphoreum_S48_bc43__testmultiplegenomes.RAST.CDS.2592 or Photobacterium_phosphoreum_S48_bc43__testmultiplegenomes.RAST.CDS.2593 or Photobacterium_phosphoreum_S48_bc43__testmultiplegenomes.RAST.CDS.2591.
- ATP + ocdca + 2-Acyl-sn-glycero-3-phosphoglycerol octadecanoyl -> PPi + AMP + H+ + Phosphatidylglycerol dioctadecanoyl in the cytosol_0. 2-acyl-glycerophospho-glycerol acyltransferase (n-C18:0) (EC 2.3.1.40), encoded by Photobacterium_phosphoreum_S48_bc43__testmultiplegenomes.RAST.CDS.2591 or Photobacterium_phosphoreum_S48_bc43__testmultiplegenomes.RAST.CDS.3955 or Photobacterium_phosphoreum_S48_bc43__testmultiplegenomes.RAST.CDS.3956 or Photobacterium_phosphoreum_S48_bc43__testmultiplegenomes.RAST.CDS.2592 or Photobacterium_phosphoreum_S48_bc43__testmultiplegenomes.RAST.CDS.2593.
- H2O + 1,2-dioctadecanoyl-sn-glycerol 3-phosphate <-> H+ + ocdca + 2-octadecanoyl-sn-glycerol 3-phosphate in the cytosol_0. Phospholipase A1 (phosphatidate, n-C18:0) (periplasm) (EC 3.1.1.32), encoded by Photobacterium_phosphoreum_S48_bc43__testmultiplegenomes.RAST.CDS.3792 or Photobacterium_phosphoreum_S48_bc43__testmultiplegenomes.RAST.CDS.2308.
- H2O + 2-Acyl-sn-glycero-3-phosphoglycerol octadecanoyl <-> H+ + ocdca + Glycerophosphoglycerol in the cytosol_0. Lysophospholipase L2 (2-acylglycerophosphoglycerol, n-C18:0) (EC 3.1.1.5), encoded by Photobacterium_phosphoreum_S48_bc43__testmultiplegenomes.RAST.CDS.3828 or Photobacterium_phosphoreum_S48_bc43__testmultiplegenomes.RAST.CDS.3827 or Photobacterium_phosphoreum_S48_bc43__testmultiplegenomes.RAST.CDS.58.
- H2O + 1-Acyl-sn-glycero-3-phosphoglycerol tetradec-7-enoyl <-> H+ + Glycerophosphoglycerol + tetradecenoate in the cytosol_0. Lysophospholipase L1 (2-acylglycerophosphoglycerol, n-C14:1) (periplasm) (EC 3.1.1.5), encoded by Photobacterium_phosphoreum_S48_bc43__testmultiplegenomes.RAST.CDS.58 or Photobacterium_phosphoreum_S48_bc43__testmultiplegenomes.RAST.CDS.3827 or Photobacterium_phosphoreum_S48_bc43__testmultiplegenomes.RAST.CDS.3828.
- H2O + 2-Acyl-sn-glycero-3-phosphoglycerol tetradecanoyl <-> H+ + Glycerophosphoglycerol + Myristic acid in the cytosol_0. Lysophospholipase L2 (2-acylglycerophosphoglycerol, n-C14:0) (EC 3.1.1.5), encoded by Photobacterium_phosphoreum_S48_bc43__testmultiplegenomes.RAST.CDS.3828 or Photobacterium_phosphoreum_S48_bc43__testmultiplegenomes.RAST.CDS.58 or Photobacterium_phosphoreum_S48_bc43__testmultiplegenomes.RAST.CDS.3827.
- H2O + 2-Acyl-sn-glycero-3-phosphoglycerol octadec-11-enoyl <-> H+ + Glycerophosphoglycerol + octadecenoate in the cytosol_0. Lysophospholipase L2 (2-acylglycerophosphoglycerol, n-C18:1) (EC 3.1.1.5), encoded by Photobacterium_phosphoreum_S48_bc43__testmultiplegenomes.RAST.CDS.3828 or Photobacterium_phosphoreum_S48_bc43__testmultiplegenomes.RAST.CDS.3827 or Photobacterium_phosphoreum_S48_bc43__testmultiplegenomes.RAST.CDS.58.
- H2O + 1-Acyl-sn-glycero-3-phosphoglycerol dodecanoyl <-> H+ + ddca + Glycerophosphoglycerol in the cytosol_0. Lysophospholipase L1 (2-acylglycerophosphoglycerol, n-C12:0) (periplasm) (EC 3.1.1.5), encoded by Photobacterium_phosphoreum_S48_bc43__testmultiplegenomes.RAST.CDS.3827 or Photobacterium_phosphoreum_S48_bc43__testmultiplegenomes.RAST.CDS.58 or Photobacterium_phosphoreum_S48_bc43__testmultiplegenomes.RAST.CDS.3828.
- H2O + 1-Acyl-sn-glycero-3-phosphoglycerol tetradecanoyl <-> H+ + Glycerophosphoglycerol + Myristic acid in the cytosol_0. Lysophospholipase L1 (2-acylglycerophosphoglycerol, n-C14:0) (periplasm) (EC 3.1.1.5), encoded by Photobacterium_phosphoreum_S48_bc43__testmultiplegenomes.RAST.CDS.58 or Photobacterium_phosphoreum_S48_bc43__testmultiplegenomes.RAST.CDS.3827 or Photobacterium_phosphoreum_S48_bc43__testmultiplegenomes.RAST.CDS.3828.
- H2O + 1-Acyl-sn-glycero-3-phosphoglycerol octadec-11-enoyl <-> H+ + Glycerophosphoglycerol + octadecenoate in the cytosol_0. Lysophospholipase L1 (2-acylglycerophosphoglycerol, n-C18:1) (periplasm) (EC 3.1.1.5), encoded by Photobacterium_phosphoreum_S48_bc43__testmultiplegenomes.RAST.CDS.3828 or Photobacterium_phosphoreum_S48_bc43__testmultiplegenomes.RAST.CDS.58 or Photobacterium_phosphoreum_S48_bc43__testmultiplegenomes.RAST.CDS.3827.
- H2O + 2-Acyl-sn-glycero-3-phosphoglycerol hexadec-9-enoyl <-> H+ + Glycerophosphoglycerol + hexadecenoate in the cytosol_0. Lysophospholipase L2 (2-acylglycerophosphoglycerol, n-C16:1) (EC 3.1.1.5), encoded by Photobacterium_phosphoreum_S48_bc43__testmultiplegenomes.RAST.CDS.3828 or Photobacterium_phosphoreum_S48_bc43__testmultiplegenomes.RAST.CDS.3827 or Photobacterium_phosphoreum_S48_bc43__testmultiplegenomes.RAST.CDS.58.
- ATP + hexadecenoate + 2-Acyl-sn-glycero-3-phosphoglycerol hexadec-9-enoyl -> PPi + AMP + H+ + Phosphatidylglycerol dihexadec-9-enoyl in the cytosol_0. 2-acyl-glycerophospho-glycerol acyltransferase (n-C16:1) (EC 2.3.1.40), encoded by Photobacterium_phosphoreum_S48_bc43__testmultiplegenomes.RAST.CDS.3955 or Photobacterium_phosphoreum_S48_bc43__testmultiplegenomes.RAST.CDS.3956 or Photobacterium_phosphoreum_S48_bc43__testmultiplegenomes.RAST.CDS.2592 or Photobacterium_phosphoreum_S48_bc43__testmultiplegenomes.RAST.CDS.2593 or Photobacterium_phosphoreum_S48_bc43__testmultiplegenomes.RAST.CDS.2591.
- ATP + CoA + hexadecenoate -> PPi + AMP + Hexadecenoyl-CoA in the cytosol_0. fatty-acid--CoA ligase (hexadecenoate), peroxisomal, encoded by Photobacterium_phosphoreum_S48_bc43__testmultiplegenomes.RAST.CDS.3650 or Photobacterium_phosphoreum_S48_bc43__testmultiplegenomes.RAST.CDS.1232 or Photobacterium_phosphoreum_S48_bc43__testmultiplegenomes.RAST.CDS.542.
- H2O + 2-Acyl-sn-glycero-3-phosphoethanolamine hexadec-9-enoyl <-> H+ + Glycerophosphoethanolamine + hexadecenoate in the cytosol_0. Lysophospholipase L2 (2-acylglycerophosphoethanolamine, n-C16:1) (EC 3.1.1.5), encoded by Photobacterium_phosphoreum_S48_bc43__testmultiplegenomes.RAST.CDS.58 or Photobacterium_phosphoreum_S48_bc43__testmultiplegenomes.RAST.CDS.3827 or Photobacterium_phosphoreum_S48_bc43__testmultiplegenomes.RAST.CDS.3828.
- H2O + 1-Acyl-sn-glycero-3-phosphoethanolamine tetradec-7-enoyl <-> H+ + Glycerophosphoethanolamine + tetradecenoate in the cytosol_0. Lysophospholipase L1 (2-acylglycerophosphoethanolamine, n-C14:1) (periplasm) (EC 3.1.1.5), encoded by Photobacterium_phosphoreum_S48_bc43__testmultiplegenomes.RAST.CDS.3828 or Photobacterium_phosphoreum_S48_bc43__testmultiplegenomes.RAST.CDS.3827 or Photobacterium_phosphoreum_S48_bc43__testmultiplegenomes.RAST.CDS.58.
- ATP + tetradecenoate + 2-Acyl-sn-glycero-3-phosphoethanolamine tetradec-7-enoyl -> PPi + AMP + H+ + phosphatidylethanolamine ditetradec-7-enoyl in the cytosol_0. 2-acyl-glycerophospho-ethanolamine acyltransferase (n-C14:1) (EC 2.3.1.40), encoded by Photobacterium_phosphoreum_S48_bc43__testmultiplegenomes.RAST.CDS.2591 or Photobacterium_phosphoreum_S48_bc43__testmultiplegenomes.RAST.CDS.3955 or Photobacterium_phosphoreum_S48_bc43__testmultiplegenomes.RAST.CDS.3956 or Photobacterium_phosphoreum_S48_bc43__testmultiplegenomes.RAST.CDS.2593 or Photobacterium_phosphoreum_S48_bc43__testmultiplegenomes.RAST.CDS.2592.
- ATP + octadecenoate + 2-Acyl-sn-glycero-3-phosphoglycerol octadec-11-enoyl -> PPi + AMP + H+ + Phosphatidylglycerol dioctadec-11-enoyl in the cytosol_0. 2-acyl-glycerophospho-glycerol acyltransferase (n-C18:1) (EC 2.3.1.40), encoded by Photobacterium_phosphoreum_S48_bc43__testmultiplegenomes.RAST.CDS.2591 or Photobacterium_phosphoreum_S48_bc43__testmultiplegenomes.RAST.CDS.3955 or Photobacterium_phosphoreum_S48_bc43__testmultiplegenomes.RAST.CDS.3956 or Photobacterium_phosphoreum_S48_bc43__testmultiplegenomes.RAST.CDS.2592 or Photobacterium_phosphoreum_S48_bc43__testmultiplegenomes.RAST.CDS.2593.
- ATP + octadecenoate + 2-Acyl-sn-glycero-3-phosphoethanolamine octadec-11-enoyl -> PPi + AMP + H+ + phosphatidylethanolamine dioctadec-11-enoyl in the cytosol_0. 2-acyl-glycerophospho-ethanolamine acyltransferase (n-C18:1) (EC 2.3.1.40), encoded by Photobacterium_phosphoreum_S48_bc43__testmultiplegenomes.RAST.CDS.3956 or Photobacterium_phosphoreum_S48_bc43__testmultiplegenomes.RAST.CDS.3955 or Photobacterium_phosphoreum_S48_bc43__testmultiplegenomes.RAST.CDS.2592 or Photobacterium_phosphoreum_S48_bc43__testmultiplegenomes.RAST.CDS.2593 or Photobacterium_phosphoreum_S48_bc43__testmultiplegenomes.RAST.CDS.2591.
- ATP + CoA + octadecenoate -> PPi + AMP + Octadecenoyl-CoA in the cytosol_0. fatty-acid--CoA ligase (octadecenoate), encoded by Photobacterium_phosphoreum_S48_bc43__testmultiplegenomes.RAST.CDS.3650 or Photobacterium_phosphoreum_S48_bc43__testmultiplegenomes.RAST.CDS.1232 or Photobacterium_phosphoreum_S48_bc43__testmultiplegenomes.RAST.CDS.542.
- -> DNA replication in the cytosol_0. DNA replication, encoded by Photobacterium_phosphoreum_S48_bc43__testmultiplegenomes.RAST.CDS.2860 or ((Photobacterium_phosphoreum_S48_bc43__testmultiplegenomes.RAST.CDS.1360 or Photobacterium_phosphoreum_S48_bc43__testmultiplegenomes.RAST.CDS.1361) and (Photobacterium_phosphoreum_S48_bc43__testmultiplegenomes.RAST.CDS.2883 or Photobacterium_phosphoreum_S48_bc43__testmultiplegenomes.RAST.CDS.2882) and (Photobacterium_phosphoreum_S48_bc43__testmultiplegenomes.RAST.CDS.153 or Photobacterium_phosphoreum_S48_bc43__testmultiplegenomes.RAST.CDS.152 or Photobacterium_phosphoreum_S48_bc43__testmultiplegenomes.RAST.CDS.154) and (Photobacterium_phosphoreum_S48_bc43__testmultiplegenomes.RAST.CDS.3242 or Photobacterium_phosphoreum_S48_bc43__testmultiplegenomes.RAST.CDS.3243) and (Photobacterium_phosphoreum_S48_bc43__testmultiplegenomes.RAST.CDS.1158 or Photobacterium_phosphoreum_S48_bc43__testmultiplegenomes.RAST.CDS.1159) and Photobacterium_phosphoreum_S48_bc43__testmultiplegenomes.RAST.CDS.151 and Photobacterium_phosphoreum_S48_bc43__testmultiplegenomes.RAST.CDS.148 and Photobacterium_phosphoreum_S48_bc43__testmultiplegenomes.RAST.CDS.1340 and Photobacterium_phosphoreum_S48_bc43__testmultiplegenomes.RAST.CDS.2413 and Photobacterium_phosphoreum_S48_bc43__testmultiplegenomes.RAST.CDS.2819 and (Photobacterium_phosphoreum_S48_bc43__testmultiplegenomes.RAST.CDS.3351 or Photobacterium_phosphoreum_S48_bc43__testmultiplegenomes.RAST.CDS.3350 or Photobacterium_phosphoreum_S48_bc43__testmultiplegenomes.RAST.CDS.3352)) or Photobacterium_phosphoreum_S48_bc43__testmultiplegenomes.RAST.CDS.2072 or Photobacterium_phosphoreum_S48_bc43__testmultiplegenomes.RAST.CDS.746 or Photobacterium_phosphoreum_S48_bc43__testmultiplegenomes.RAST.CDS.598 or Photobacterium_phosphoreum_S48_bc43__testmultiplegenomes.RAST.CDS.549.
- H2O + ATP + GTP + Sulfate -> Phosphate + PPi + GDP + H+ + APS in the cytosol_0. Sulfate adenyltransferase, encoded by (Photobacterium_phosphoreum_S48_bc43__testmultiplegenomes.RAST.CDS.476 or Photobacterium_phosphoreum_S48_bc43__testmultiplegenomes.RAST.CDS.477) and Photobacterium_phosphoreum_S48_bc43__testmultiplegenomes.RAST.CDS.478.
- Succinylbenzoyl-CoA -> CoA + 1-4-Dihydroxy-2-naphthoate in the cytosol_0. O-Succinylbenzoyl-CoA 1,4-dihydroxy-2-naphthoate-lyase (EC 4.1.3.36), encoded by Photobacterium_phosphoreum_S48_bc43__testmultiplegenomes.RAST.CDS.1772.
- 12-methyl-3-hydroxy-tetra-decanoyl-ACP <-> H2O + 12-methyl-trans-tetra-dec-2-enoyl-ACP in the cytosol_0. 12-methyl-3-hydroxy-tetra-decanoyl-ACP hydro-lyase (EC 4.2.1.0), encoded by Photobacterium_phosphoreum_S48_bc43__testmultiplegenomes.RAST.CDS.1864.
- H2O + LACT <-> D-Glucose + Galactose in the cytosol_0. Lactose galactohydrolase (EC 3.2.1.108, 3.2.1.23), encoded by Photobacterium_phosphoreum_S48_bc43__testmultiplegenomes.RAST.CDS.1992 or Photobacterium_phosphoreum_S48_bc43__testmultiplegenomes.RAST.CDS.1993.
- H2O + Bis(5'-adenosyl) pentaphosphate <-> ATP + ADP in the cytosol_0. P1 P5 bis5 adenosylpentaphosphate nucleotidohydrolase ATP forming (EC 3.6.1.61), encoded by Photobacterium_phosphoreum_S48_bc43__testmultiplegenomes.RAST.CDS.511.
- 8-methyl-3-hydroxy-decanoyl-ACP <-> H2O + 8-methyl-trans-dec-2-enoyl-ACP in the cytosol_0. 8-methyl-3-hydroxy-decanoyl-ACP hydro-lyase (EC 4.2.1.0), encoded by Photobacterium_phosphoreum_S48_bc43__testmultiplegenomes.RAST.CDS.1864.
- S-Adenosyl-L-methionine + Tetrahydropteroyltri-L-glutamate -> S-Adenosyl-homocysteine + H+ + 5-Methyltetrahydropteroyltri-L-glutamate in the cytosol_0. Methyltransferase (EC 2.1.1.-), encoded by Photobacterium_phosphoreum_S48_bc43__testmultiplegenomes.RAST.CDS.2290.
- ATP + 1,2-Diacyl-sn-glycerol ditetradec-7-enoyl -> ADP + 1,2-ditetradec-7-enoyl-sn-glycerol 3-phosphate in the cytosol_0. diacylglycerol kinase (n-C14:1) (EC 2.7.1.107), encoded by Photobacterium_phosphoreum_S48_bc43__testmultiplegenomes.RAST.CDS.3425.
- CTP + 1,2-ditetradec-7-enoyl-sn-glycerol 3-phosphate -> PPi + H+ + CDP-1,2-ditetradec-7-enoylglycerol in the cytosol_0. CDP-diacylglycerol synthetase (n-C14:1) (EC 2.7.7.41), encoded by Photobacterium_phosphoreum_S48_bc43__testmultiplegenomes.RAST.CDS.2894 or Photobacterium_phosphoreum_S48_bc43__testmultiplegenomes.RAST.CDS.2895.
- ATP + 1,2-Dianteisoheptadecanoyl-sn-glycerol <-> ADP + 1,2-dianteisoheptadecanoyl-sn-glycerol 3-phosphate in the cytosol_0. anteisoheptadecanoyl-Diacylglycerol kinase (EC 2.7.1.107), encoded by Photobacterium_phosphoreum_S48_bc43__testmultiplegenomes.RAST.CDS.3425.
- CTP + 1,2-dianteisoheptadecanoyl-sn-glycerol 3-phosphate -> PPi + H+ + CDP-1,2-dianteisoheptadecanoylglycerol in the cytosol_0. anteisoheptadecanoyl-phosphatidate cytidylyltransferase (EC 2.7.7.41), encoded by Photobacterium_phosphoreum_S48_bc43__testmultiplegenomes.RAST.CDS.2895 or Photobacterium_phosphoreum_S48_bc43__testmultiplegenomes.RAST.CDS.2894.
- 5-methyl-3-hydroxy-hexanoyl-ACP <-> H2O + 5-methyl-trans-hex-2-enoyl-ACP in the cytosol_0. 5-methyl-3-hydroxy-hexanoyl-ACP hydro-lyase (EC 4.2.1.0), encoded by Photobacterium_phosphoreum_S48_bc43__testmultiplegenomes.RAST.CDS.2887 or Photobacterium_phosphoreum_S48_bc43__testmultiplegenomes.RAST.CDS.1864.
- 7-methyl-3-hydroxy-octanoyl-ACP <-> H2O + 7-methyl-trans-oct-2-enoyl-ACP in the cytosol_0. 7-methyl-3-hydroxy-octanoyl-ACP hydro-lyase (EC 4.2.1.0), encoded by Photobacterium_phosphoreum_S48_bc43__testmultiplegenomes.RAST.CDS.2887 or Photobacterium_phosphoreum_S48_bc43__testmultiplegenomes.RAST.CDS.1864.
- Acetyl-CoA + Spermidine -> CoA + H+ + N8-Acetylspermidine in the cytosol_0. Spermidine acetyltransferase (N8) (EC 2.3.1.57), encoded by Photobacterium_phosphoreum_S48_bc43__testmultiplegenomes.RAST.CDS.4175.
- H2O + ATP + Selenomethionine -> Phosphate + PPi + H+ + Se-Adenosylselenomethionine in the cytosol_0. ATP L selenomethione S adenosyltransferase (EC 2.5.1.6), encoded by Photobacterium_phosphoreum_S48_bc43__testmultiplegenomes.RAST.CDS.3068.
- NAD + TTP -> NADP + H+ + dTDP in the cytosol_0. NAD kinase (dTTP) (EC 2.7.1.23), encoded by Photobacterium_phosphoreum_S48_bc43__testmultiplegenomes.RAST.CDS.802.
- 24 UDP-N-acetylglucosamine + Palmitoyllipoteichoic acid (n=24), linked, unsubstituted <-> 24 UDP + Palmitoyllipoteichoic acid (n=24), linked, N-acetyl-D-glucosamine in the cytosol_0. palmitoyl-lipoteichoic acid synthesis (n=24), linked, N-acetylglucosamine substituted (EC 2.7.8.-), encoded by Photobacterium_phosphoreum_S48_bc43__testmultiplegenomes.RAST.CDS.1004.
- H2O + gly-pro-L -> Glycine + L-Proline in the cytosol_0. methionyl aminopeptidase, encoded by Photobacterium_phosphoreum_S48_bc43__testmultiplegenomes.RAST.CDS.2902 or Photobacterium_phosphoreum_S48_bc43__testmultiplegenomes.RAST.CDS.1878 or (Photobacterium_phosphoreum_S48_bc43__testmultiplegenomes.RAST.CDS.599 or Photobacterium_phosphoreum_S48_bc43__testmultiplegenomes.RAST.CDS.3472 or Photobacterium_phosphoreum_S48_bc43__testmultiplegenomes.RAST.CDS.600) or (Photobacterium_phosphoreum_S48_bc43__testmultiplegenomes.RAST.CDS.872 or Photobacterium_phosphoreum_S48_bc43__testmultiplegenomes.RAST.CDS.874 or Photobacterium_phosphoreum_S48_bc43__testmultiplegenomes.RAST.CDS.871 or Photobacterium_phosphoreum_S48_bc43__testmultiplegenomes.RAST.CDS.873 or Photobacterium_phosphoreum_S48_bc43__testmultiplegenomes.RAST.CDS.870).
- L-Proline + Ubiquinone-8 -> H+ + 1-Pyrroline-5-carboxylate + Ubiquinol-8 in the cytosol_0. proline oxidase (EC 1.5.1.2), encoded by Photobacterium_phosphoreum_S48_bc43__testmultiplegenomes.RAST.CDS.3553 or Photobacterium_phosphoreum_S48_bc43__testmultiplegenomes.RAST.CDS.3552.
- ATP + CoA + fa4 -> PPi + AMP + fa4coa in the cytosol_0. FACOAL150(anteiso) (EC 6.2.1.3), encoded by Photobacterium_phosphoreum_S48_bc43__testmultiplegenomes.RAST.CDS.3650 or Photobacterium_phosphoreum_S48_bc43__testmultiplegenomes.RAST.CDS.1232 or Photobacterium_phosphoreum_S48_bc43__testmultiplegenomes.RAST.CDS.542.
- (R)-3-Hydroxyacyl-[acyl-carrier protein] <-> H2O + But-2-enoyl-[acyl-carrier protein] in the cytosol_0. 3-hydroxyacyl-[acyl-carrier-protein] dehydratase (n-C4:0) (EC 4.2.1.58), encoded by Photobacterium_phosphoreum_S48_bc43__testmultiplegenomes.RAST.CDS.1864.
- ATP + 1,2-Diisopentadecanoyl-sn-glycerol <-> ADP + 1,2-diisopentadecanoyl-sn-glycerol 3-phosphate in the cytosol_0. isopentadecanoyl-Diacylglycerol kinase (EC 2.7.1.107), encoded by Photobacterium_phosphoreum_S48_bc43__testmultiplegenomes.RAST.CDS.3425.
- CTP + 1,2-diisopentadecanoyl-sn-glycerol 3-phosphate -> PPi + H+ + CDP-1,2-diisopentadecanoylglycerol in the cytosol_0. isopentadecanoyl-phosphatidate cytidylyltransferase (EC 2.7.7.41), encoded by Photobacterium_phosphoreum_S48_bc43__testmultiplegenomes.RAST.CDS.2894 or Photobacterium_phosphoreum_S48_bc43__testmultiplegenomes.RAST.CDS.2895.
- 24 UDP-N-acetylglucosamine + Anteisopentadecanoyllipoteichoic acid (n=24), linked, unsubstituted <-> 24 UDP + Anteisopentadecanoyllipoteichoic acid (n=24), linked, N-acetyl-D-glucosamine in the cytosol_0. anteisopentadecanoyl-lipoteichoic acid synthesis (n=24), linked, N-acetylglucosamine substituted (EC 2.7.8.-), encoded by Photobacterium_phosphoreum_S48_bc43__testmultiplegenomes.RAST.CDS.1004.
- ATP + 1,2-Diacyl-sn-glycerol dihexadecanoyl -> ADP + 1,2-dihexadecanoyl-sn-glycerol 3-phosphate in the cytosol_0. diacylglycerol kinase (n-C16:0) (EC 2.7.1.107), encoded by Photobacterium_phosphoreum_S48_bc43__testmultiplegenomes.RAST.CDS.3425.
- CTP + 1,2-dihexadecanoyl-sn-glycerol 3-phosphate -> PPi + H+ + CDP-1,2-dihexadecanoylglycerol in the cytosol_0. CDP-diacylglycerol synthetase (n-C16:0) (EC 2.7.7.41), encoded by Photobacterium_phosphoreum_S48_bc43__testmultiplegenomes.RAST.CDS.2894 or Photobacterium_phosphoreum_S48_bc43__testmultiplegenomes.RAST.CDS.2895.
- ATP + NH3 + Undecaprenyl-diphospho-N-acetylmuramoyl-(N-acetylglucosamine)-L-alanyl-D-glutamyl-L-lysyl-D-alanyl-D-alanine -> ADP + Phosphate + H+ + Undecaprenyl-diphospho-N-acetylmuramoyl-(N-acetylglucosamine)-L-alanyl-D-glutaminyl-L-lysyl-D-alanyl-D-alanine in the cytosol_0. Undecaprenyl-diphospho-N-acetylmuramoyl-(N-acetylglucosamine)- (EC 6.3.1.2), encoded by Photobacterium_phosphoreum_S48_bc43__testmultiplegenomes.RAST.CDS.301.
- 11-methyl-3-hydroxy-dodecanoyl-ACP <-> H2O + 11-methyl-trans-dodec-2-enoyl-ACP in the cytosol_0. 11-methyl-3-hydroxy-dodecanoyl-ACP hydro-lyase (EC 4.2.1.0), encoded by Photobacterium_phosphoreum_S48_bc43__testmultiplegenomes.RAST.CDS.1864 or Photobacterium_phosphoreum_S48_bc43__testmultiplegenomes.RAST.CDS.2887.
- 6-methyl-3-hydroxy-octanoyl-ACP <-> H2O + 6-methyl-trans-oct-2-enoyl-ACP in the cytosol_0. 6-methyl-3-hydroxy-octanoyl-ACP hydro-lyase (EC 4.2.1.0), encoded by Photobacterium_phosphoreum_S48_bc43__testmultiplegenomes.RAST.CDS.1864.
- -> RNA transcription in the cytosol_0. RNA transcription, encoded by Photobacterium_phosphoreum_S48_bc43__testmultiplegenomes.RAST.CDS.3259 and Photobacterium_phosphoreum_S48_bc43__testmultiplegenomes.RAST.CDS.3019 and (Photobacterium_phosphoreum_S48_bc43__testmultiplegenomes.RAST.CDS.353 or Photobacterium_phosphoreum_S48_bc43__testmultiplegenomes.RAST.CDS.355 or Photobacterium_phosphoreum_S48_bc43__testmultiplegenomes.RAST.CDS.354) and Photobacterium_phosphoreum_S48_bc43__testmultiplegenomes.RAST.CDS.733 and (Photobacterium_phosphoreum_S48_bc43__testmultiplegenomes.RAST.CDS.355 or Photobacterium_phosphoreum_S48_bc43__testmultiplegenomes.RAST.CDS.354 or Photobacterium_phosphoreum_S48_bc43__testmultiplegenomes.RAST.CDS.353) and Photobacterium_phosphoreum_S48_bc43__testmultiplegenomes.RAST.CDS.548 and Photobacterium_phosphoreum_S48_bc43__testmultiplegenomes.RAST.CDS.2635 and Photobacterium_phosphoreum_S48_bc43__testmultiplegenomes.RAST.CDS.161.
- (R)-3-hydroxy-cis-dodec-5-enoyl-[acyl-carrier protein] <-> H2O + trans-3-cis-5-dodecenoyl-[acyl-carrier protein] in the cytosol_0. 3-hydroxyacyl-[acyl-carrier-protein] dehydratase (n-C12:1) (EC 4.2.1.61), encoded by Photobacterium_phosphoreum_S48_bc43__testmultiplegenomes.RAST.CDS.1864 or Photobacterium_phosphoreum_S48_bc43__testmultiplegenomes.RAST.CDS.2887.
- H2O + two linked disacharide pentapeptide and tetrapeptide murein units (uncrosslinked, middle of chain) <-> D-Alanine + two linked disacharide tetrapeptide murein units (uncrosslinked, middle of chain) in the cytosol_0. murein D,D-carboxypeptidase (murein5p4p) (periplasm) (EC 3.4.16.4), encoded by Photobacterium_phosphoreum_S48_bc43__testmultiplegenomes.RAST.CDS.1836 or Photobacterium_phosphoreum_S48_bc43__testmultiplegenomes.RAST.CDS.2827 or Photobacterium_phosphoreum_S48_bc43__testmultiplegenomes.RAST.CDS.722 or Photobacterium_phosphoreum_S48_bc43__testmultiplegenomes.RAST.CDS.4643 or Photobacterium_phosphoreum_S48_bc43__testmultiplegenomes.RAST.CDS.4644.
- H2O + two disacharide linked murein units, pentapeptide crosslinked tetrapeptide (A2pm->D-ala) (middle of chain) <-> D-Alanine + two disacharide linked murein units, tetrapeptide corsslinked tetrapeptide (A2pm->D-ala) (middle of chain) in the cytosol_0. murein D,D-carboxypeptidase (murein5px4p) (periplasm) (EC 3.4.16.4), encoded by Photobacterium_phosphoreum_S48_bc43__testmultiplegenomes.RAST.CDS.2827 or Photobacterium_phosphoreum_S48_bc43__testmultiplegenomes.RAST.CDS.1836 or Photobacterium_phosphoreum_S48_bc43__testmultiplegenomes.RAST.CDS.722 or Photobacterium_phosphoreum_S48_bc43__testmultiplegenomes.RAST.CDS.4644 or Photobacterium_phosphoreum_S48_bc43__testmultiplegenomes.RAST.CDS.4643.
- (R)-3-hydroxy-cis-vacc-11-enoyl-[acyl-carrier protein] <-> H2O + trans-3-cis-11-vacceoyl-[acyl-carrier protein] in the cytosol_0. 3-hydroxyacyl-[acyl-carrier-protein] dehydratase (n-C18:1) (EC 4.2.1.61), encoded by Photobacterium_phosphoreum_S48_bc43__testmultiplegenomes.RAST.CDS.1864.
- H2O + GDP-mannose <-> GDP + D-Mannose in the cytosol_0. GDP-mannose mannosyl hydrolase, encoded by Photobacterium_phosphoreum_S48_bc43__testmultiplegenomes.RAST.CDS.2708.
- O2 + 4 H+ + 4 Cytochrome c2+ -> 2 H2O + 4 Cytochrome c3+ in the cytosol_0. Ferrocytochrome-c:oxygen oxidoreductase (EC 1.7.2.1, 1.9.3.1), encoded by Photobacterium_phosphoreum_S48_bc43__testmultiplegenomes.RAST.CDS.26 or Photobacterium_phosphoreum_S48_bc43__testmultiplegenomes.RAST.CDS.22 or (Photobacterium_phosphoreum_S48_bc43__testmultiplegenomes.RAST.CDS.24 or Photobacterium_phosphoreum_S48_bc43__testmultiplegenomes.RAST.CDS.25).
- H2O2 + 2 H+ + 2 Cytochrome c2+ <-> 2 H2O + 2 Cytochrome c3+ in the cytosol_0. Ferrocytochrome-c:hydrogen-peroxide oxidoreductase (EC 1.11.1.5), encoded by Photobacterium_phosphoreum_S48_bc43__testmultiplegenomes.RAST.CDS.4187.
- 14-methyl-3-hydroxy-hexa-decanoyl-ACP <-> H2O + 14-methyl-trans-hexa-dec-2-enoyl-ACP in the cytosol_0. 14-methyl-3-hydroxy-hexa-decanoyl-ACP hydro-lyase (EC 4.2.1.0), encoded by Photobacterium_phosphoreum_S48_bc43__testmultiplegenomes.RAST.CDS.2887 or Photobacterium_phosphoreum_S48_bc43__testmultiplegenomes.RAST.CDS.1864.
- H2O + NAD + Aminoacetaldehyde -> NADH + Glycine + 2 H+ in the cytosol_0. aldehyde dehydrogenase (aminoacetaldehyde, NAD), encoded by Photobacterium_phosphoreum_S48_bc43__testmultiplegenomes.RAST.CDS.4178.
- Acetyl-CoA + Maltose -> CoA + Acetyl-maltose in the cytosol_0. Acetyl-CoA:maltose O-acetyltransferase (EC 2.3.1.79), encoded by Photobacterium_phosphoreum_S48_bc43__testmultiplegenomes.RAST.CDS.4528 or Photobacterium_phosphoreum_S48_bc43__testmultiplegenomes.RAST.CDS.4107.
- H2O + Ala-Leu -> L-Alanine + L-Leucine in the cytosol_0. aminopeptidase (EC 3.4.13.18), encoded by Photobacterium_phosphoreum_S48_bc43__testmultiplegenomes.RAST.CDS.2902 or Photobacterium_phosphoreum_S48_bc43__testmultiplegenomes.RAST.CDS.1878 or (Photobacterium_phosphoreum_S48_bc43__testmultiplegenomes.RAST.CDS.600 or Photobacterium_phosphoreum_S48_bc43__testmultiplegenomes.RAST.CDS.3472 or Photobacterium_phosphoreum_S48_bc43__testmultiplegenomes.RAST.CDS.599) or (Photobacterium_phosphoreum_S48_bc43__testmultiplegenomes.RAST.CDS.873 or Photobacterium_phosphoreum_S48_bc43__testmultiplegenomes.RAST.CDS.871 or Photobacterium_phosphoreum_S48_bc43__testmultiplegenomes.RAST.CDS.870 or Photobacterium_phosphoreum_S48_bc43__testmultiplegenomes.RAST.CDS.872 or Photobacterium_phosphoreum_S48_bc43__testmultiplegenomes.RAST.CDS.874).
- 15-methyl-3-hydroxy-hexa-decanoyl-ACP <-> H2O + 15-methyl-trans-hexa-dec-2-enoyl-ACP in the cytosol_0. 15-methyl-3-hydroxy-hexa-decanoyl-ACP hydro-lyase (EC 4.2.1.0), encoded by Photobacterium_phosphoreum_S48_bc43__testmultiplegenomes.RAST.CDS.1864 or Photobacterium_phosphoreum_S48_bc43__testmultiplegenomes.RAST.CDS.2887.
- 24 UDP-glucose + Myristoyllipoteichoic acid (n=24), linked, unsubstituted <-> 24 UDP + Myristoyllipoteichoic acid (n=24), linked, glucose substituted in the cytosol_0. myristoyl-lipoteichoic acid synthesis (n=24), linked, glucose substituted (EC 2.4.1.52), encoded by Photobacterium_phosphoreum_S48_bc43__testmultiplegenomes.RAST.CDS.3388.